GDP-L-fucose biosynthesis via de novo pathway in Citrobacter telavivensis

Class: Nucleotide-sugar biosynthesis. Proteins placed by automatic annotation (unreviewed entries).

Sub-pathway: GDP-L-fucose from GDP-alpha-D-mannose
Step 2 of 2: GDP-L-fucose synthase (EC 1.1.1.271). Genes: fcl (GBB84_24105, A0A6L5EH28), fcl (GBB84_24020, A0A6L5EHR4)
  GDP-beta-L-fucose + NADP(+) = GDP-4-dehydro-alpha-D-rhamnose + NADPH + H(+) [RHEA:18885]
